# Vesicle trafficking > exocytic trafficking > Exocyst complex > component SEC5

Organism: Cucumis sativus L.
Source: MapMan bin assignment (PLAZA 5.0)

Genes assigned to this bin (1):
- CsaV3_7G024680

Identifier: 22.5.1.3
Parent bin: Vesicle trafficking > exocytic trafficking > Exocyst complex
